MapMan bin: Cytoskeleton organisation > plastid movement > accessory motility factor (KAC)
Species: Aquilegia oxysepala
Database: MapMan bin assignment (PLAZA 5.0)
Identifier: 20.5.2
Parent bin: Cytoskeleton organisation > plastid movement

Genes assigned to this bin (1):
- Aqoxy6G01438
